Lipid metabolism > glycerolipid biosynthesis > phosphatidylethanolamine > mitochondrial phosphatidylserine decarboxylation pathway > phosphatidylserine-transfer-dependent route > UPS2-Mdm35 phospholipid transfer complex
Lactuca sativa, MapMan bin assignment (PLAZA 5.0)

Identifier: 5.2.4.3.1.1
Parent bin: Lipid metabolism > glycerolipid biosynthesis > phosphatidylethanolamine > mitochondrial phosphatidylserine decarboxylation pathway > phosphatidylserine-transfer-dependent route
Child terms with annotated genes: Lipid metabolism > glycerolipid biosynthesis > phosphatidylethanolamine > mitochondrial phosphatidylserine decarboxylation pathway > phosphatidylserine-transfer-dependent route > UPS2-Mdm35 phospholipid transfer complex > component UPS2 (1); Lipid metabolism > glycerolipid biosynthesis > phosphatidylethanolamine > mitochondrial phosphatidylserine decarboxylation pathway > phosphatidylserine-transfer-dependent route > UPS2-Mdm35 phospholipid transfer complex > component Mdm35 (1)

Lipid metabolism > glycerolipid biosynthesis > phosphatidylethanolamine > mitochondrial phosphatidylserine decarboxylation pathway > phosphatidylserine-transfer-dependent route > UPS2-Mdm35 phospholipid transfer complex > component UPS2 (1):
Lsat_1_v5_gn_2_100781

Lipid metabolism > glycerolipid biosynthesis > phosphatidylethanolamine > mitochondrial phosphatidylserine decarboxylation pathway > phosphatidylserine-transfer-dependent route > UPS2-Mdm35 phospholipid transfer complex > component Mdm35 (1):
Lsat_1_v5_gn_5_78660
